Fatty acid biosynthesis in Fodinibius roseus

Class: Lipid metabolism. Proteins placed by automatic annotation (unreviewed entries).

Member: beta-ketoacyl-[acyl-carrier-protein] synthase III (EC 2.3.1.180). Genes: fabH (SAMN05443144_11486, A0A1M5F7H9)
  malonyl-[ACP] + acetyl-CoA + H(+) = 3-oxobutanoyl-[ACP] + CO2 + CoA [RHEA:12080]
Member: 3-oxoacyl-[acyl-carrier-protein] reductase (EC 1.1.1.100). Genes: SAMN05443144_11484 (A0A1M5F7C4)
  a (3R)-hydroxyacyl-[ACP] + NADP(+) = a 3-oxoacyl-[ACP] + NADPH + H(+) [RHEA:17397]
Member: beta-ketoacyl-[acyl-carrier-protein] synthase I (EC 2.3.1.41); beta-ketoacyl-[acyl-carrier-protein] synthase II (EC 2.3.1.179). Genes: SAMN05443144_11482 (A0A1M5F6W2), SAMN05443144_12847 (A0A1M5JUZ8)
  a fatty acyl-[ACP] + malonyl-[ACP] + H(+) = a 3-oxoacyl-[ACP] + holo-[ACP] + CO2 [RHEA:22836]
  (9Z)-hexadecenoyl-[ACP] + malonyl-[ACP] + H(+) = 3-oxo-(11Z)-octadecenoyl-[ACP] + holo-[ACP] + CO2 [RHEA:55040]
Other members. Genes: SAMN05443144_101189 (A0A1M4T2G2), acpP (SAMN05443144_11483, A0A1M5F892)
